A KEGG organism pathway
Organism: Gemella morbillorum (Prokaryotes > Bacteria > Bacilli > Gemella)
Genes are placed on KEGG's reference pathway by orthology. The organism may not use every step.

[Reactions]
- Nicotinate D-ribonucleotide <=> Deamino-NAD+. ATP + Nicotinate D-ribonucleotide <=> Diphosphate + Deamino-NAD+ (R03005, EC 2.7.7.1, 2.7.7.18). Catalysed by nicotinate-nucleotide adenylyltransferase: nadD (NCTC11323_00402); HTH-type transcriptional regulator, transcriptional repressor of NAD biosynthesis genes: nadR (NCTC11323_00500).
- Deamino-NAD+ => NAD+. ATP + Deamino-NAD+ + Ammonia <=> AMP + Diphosphate + NAD+ (R00189, EC 6.3.1.5). Catalysed by NAD+ synthase: nadE (NCTC11323_00178).
- Nicotinate D-ribonucleotide <=> Nicotinate. Nicotinate D-ribonucleotide + Diphosphate + ADP + Orthophosphate <=> Nicotinate + 5-Phospho-alpha-D-ribose 1-diphosphate + ATP + H2O + H+ (R01724, EC 6.3.4.21). Catalysed by nicotinate phosphoribosyltransferase: NCTC11323_00177.
- Nicotinate D-ribonucleoside <=> Nicotinate. Nicotinate D-ribonucleoside + Orthophosphate <=> Nicotinate + alpha-D-Ribose 1-phosphate + H+ (R02295, EC 2.4.2.1). Catalysed by purine-nucleoside phosphorylase: punA (NCTC11323_00124); purine-nucleoside phosphorylase: deoD (NCTC11323_01233).
- Nicotinamide D-ribonucleotide <=> NAD+. ATP + Nicotinamide D-ribonucleotide <=> Diphosphate + NAD+ (R00137, EC 2.7.7.1, 2.7.7.18). Catalysed by nicotinate-nucleotide adenylyltransferase: nadD; HTH-type transcriptional regulator, transcriptional repressor of NAD biosynthesis genes: nadR.
- NAD+ => NADP+. ATP + NAD+ <=> ADP + NADP+ (R00104, EC 2.7.1.23). Catalysed by NAD+ kinase: ppnK (NCTC11323_00216).
- NAD+ => Nicotinamide. NAD+ + Histone N6-acetyl-L-lysine + H2O <=> Nicotinamide + Histone-L-lysine + O-Acetyl-ADP-ribose + H+ (R10633, EC 2.3.1.286). Catalysed by NAD-dependent protein deacetylase/lipoamidase: cobB (NCTC11323_00799).
- NAD+ => Nicotinamide. NAD+ + Protein N6-acetyl-L-lysine + H2O <=> Nicotinamide + Protein lysine + O-Acetyl-ADP-ribose + H+ (R10634, EC 2.3.1.286). Catalysed by NAD-dependent protein deacetylase/lipoamidase: cobB.
- Nicotinamide-beta-riboside <=> Nicotinamide. Nicotinamide-beta-riboside + Orthophosphate <=> Nicotinamide + alpha-D-Ribose 1-phosphate (R02294, EC 2.4.2.1). Catalysed by purine-nucleoside phosphorylase: punA; purine-nucleoside phosphorylase: deoD.
- Nicotinamide-beta-riboside => Nicotinamide D-ribonucleotide. ATP + Nicotinamide-beta-riboside <=> ADP + Nicotinamide D-ribonucleotide (R02324, EC 2.7.1.22). Catalysed by HTH-type transcriptional regulator, transcriptional repressor of NAD biosynthesis genes: nadR.

This pathway is Nicotinate and nicotinamide metabolism - Gemella morbillorum.
KEGG pathway gmo00760
Class: Metabolism > Metabolism of cofactors and vitamins
